L-threonine biosynthesis in Mariprofundus ferrinatatus

Class: Amino-acid biosynthesis. Proteins placed by automatic annotation (unreviewed entries).

Sub-pathway: L-threonine from L-aspartate
Step 1 of 5: aspartate kinase (EC 2.7.2.4). Genes: Ga0123462_0342 (A0A2K8L1Q7)
  L-aspartate + ATP = 4-phospho-L-aspartate + ADP [RHEA:23776]
Step 2 of 5: aspartate-semialdehyde dehydrogenase (EC 1.2.1.11). Genes: asd (Ga0123462_1309, A0A2K8L4L0)
  L-aspartate 4-semialdehyde + phosphate + NADP(+) = 4-phospho-L-aspartate + NADPH + H(+) [RHEA:24284]
Step 4 of 5: homoserine kinase (EC 2.7.1.39). Genes: thrB (Ga0123462_0362, A0A2K8L1S6)
  L-homoserine + ATP = O-phospho-L-homoserine + ADP + H(+) [RHEA:13985]
Step 5 of 5: threonine synthase (EC 4.2.3.1). Genes: Ga0123462_1358 (A0A2K8L8M2)
  O-phospho-L-homoserine + H2O = L-threonine + phosphate [RHEA:10840]

Not placed at a step:
Other members. Genes: Ga0123462_1359 (A0A2K8L530)
